A KEGG organism pathway
Organism: Fusarium oxysporum (Eukaryotes > Fungi > Ascomycetes > Sordariomycetes)
Projected from a reference pathway through KEGG orthologs, so not all of it need apply to this organism.

Reaction sequence 1:
1. Propanoyl-CoA <=> Propenoyl-CoA. Propanoyl-CoA + Oxygen <=> Propenoyl-CoA + Hydrogen peroxide (R12356, EC 1.3.3.6). Catalysed by acyl-CoA oxidase: FOXG_03887, FOXG_06892, FOXG_06904, FOXG_12406, FOXG_14131, FOXG_16118, FOXG_16260, FOXG_16272.
2. Propenoyl-CoA <=> 3-Hydroxypropionyl-CoA. 3-Hydroxypropionyl-CoA <=> Propenoyl-CoA + H2O (R03045, EC 4.2.1.17, 4.2.1.-). Catalysed by enoyl-CoA hydratase: FOXG_01408, FOXG_02126, FOXG_13406; multifunctional beta-oxidation protein: FOXG_06347, FOXG_17367.
3. 3-Hydroxypropionyl-CoA => 3-Hydroxypropanoate. 3-Hydroxypropanoate + CoA <=> 3-Hydroxypropionyl-CoA + H2O (R03158, EC 3.1.2.4). Catalysed by 3-hydroxyisobutyryl-CoA hydrolase: FOXG_01788.
4. 3-Hydroxypropanoate <=> 3-Oxopropanoate. 3-Hydroxypropanoate + NAD+ <=> 3-Oxopropanoate + NADH + H+ (R01608, EC 1.1.1.59). Catalysed by 3-hydroxyisobutyrate/3-hydroxypropionate dehydrogenase: FOXG_08423, FOXG_10918, FOXG_12981, FOXG_13122.
5. 3-Oxopropanoate => Acetyl-CoA. 3-Oxopropanoate + CoA + NAD+ <=> Acetyl-CoA + CO2 + NADH + H+ (R00705, EC 1.2.1.18, 1.2.1.27). Catalysed by malonate-semialdehyde dehydrogenase (acetylating) / methylmalonate-semialdehyde dehydrogenase: FOXG_00566, FOXG_04540. Alternatively: 3-Oxopropanoate + CoA + NADP+ <=> Acetyl-CoA + CO2 + NADPH + H+ (R00706, EC 1.2.1.18). Catalysed by malonate-semialdehyde dehydrogenase (acetylating) / methylmalonate-semialdehyde dehydrogenase: FOXG_00566, FOXG_04540.

Further reactions:
- Oxaloacetate + Propanoyl-CoA <=> 2-Methylcitrate. 2-Methylcitrate + CoA <=> Propanoyl-CoA + Oxaloacetate + H2O (R00931, EC 2.3.3.5). Catalysed by 2-methylcitrate synthase: FOXG_01304.
- 2-Methylcitrate => (Z)-But-2-ene-1,2,3-tricarboxylate. 2-Methylcitrate <=> (Z)-But-2-ene-1,2,3-tricarboxylate + H2O (R04424, EC 4.2.1.79). Catalysed by 2-methylcitrate dehydratase: FOXG_03569.
- (2S,3R)-3-Hydroxybutane-1,2,3-tricarboxylate <=> Succinate. (2S,3R)-3-Hydroxybutane-1,2,3-tricarboxylate <=> Pyruvate + Succinate (R00409, EC 4.1.3.30). Catalysed by isocitrate/methylisocitrate lyase: FOXG_01303, FOXG_05529.
- Propanoyl-CoA <=> Propionyladenylate. Propionyladenylate + CoA <=> AMP + Propanoyl-CoA (R00926, EC 6.2.1.1, 6.2.1.17). Catalysed by acetyl-CoA synthetase: FOXG_00734, FOXG_10884; propionyl-CoA synthetase: FOXG_05280.
- Propionyladenylate <=> Propanoate. ATP + Propanoate <=> Diphosphate + Propionyladenylate (R01354, EC 6.2.1.1, 6.2.1.17). Catalysed by acetyl-CoA synthetase: FOXG_00734, FOXG_10884; propionyl-CoA synthetase: FOXG_05280.
- Thiamin diphosphate + 2-Oxobutanoate => 2-(alpha-Hydroxypropyl)thiamine diphosphate. 2-Oxobutanoate + Thiamin diphosphate <=> 2-(alpha-Hydroxypropyl)thiamine diphosphate + CO2 (R10996, EC 1.2.4.4). Catalysed by 2-oxoisovalerate dehydrogenase E1 component subunit alpha: FOXG_06001; 2-oxoisovalerate dehydrogenase E1 component subunit beta: FOXG_03178.
- 2-(alpha-Hydroxypropyl)thiamine diphosphate + Enzyme N6-(lipoyl)lysine <=> Enzyme N6-(S-propyldihydrolipoyl)lysine + Thiamin diphosphate (R10997, EC 1.2.4.4). Catalysed by 2-oxoisovalerate dehydrogenase E1 component subunit alpha: FOXG_06001; 2-oxoisovalerate dehydrogenase E1 component subunit beta: FOXG_03178.
- Enzyme N6-(S-propyldihydrolipoyl)lysine => Enzyme N6-(dihydrolipoyl)lysine + Propanoyl-CoA. Propanoyl-CoA + Enzyme N6-(dihydrolipoyl)lysine <=> CoA + Enzyme N6-(S-propyldihydrolipoyl)lysine (R10998, EC 2.3.1.168). Catalysed by 2-oxoisovalerate dehydrogenase E2 component (dihydrolipoyl transacylase): FOXG_00374.
- Enzyme N6-(dihydrolipoyl)lysine => Enzyme N6-(lipoyl)lysine. Enzyme N6-(dihydrolipoyl)lysine + NAD+ <=> Enzyme N6-(lipoyl)lysine + NADH + H+ (R07618, EC 1.8.1.4). Catalysed by dihydrolipoyl dehydrogenase: FOXG_08155.
- Propanoate <=> Propanoyl phosphate. ATP + Propanoate <=> ADP + Propanoyl phosphate (R01353, EC 2.7.2.1). Catalysed by acetate kinase: FOXG_00088.
- beta-Alanine <=> 3-Oxopropanoate. beta-Alanine + 2-Oxoglutarate <=> 3-Oxopropanoate + L-Glutamate (R00908, EC 2.6.1.19). Catalysed by 4-aminobutyrate aminotransferase / (S)-3-amino-2-methylpropionate transaminase: FOXG_02078, FOXG_09337.
- Acetyl-CoA => Malonyl-CoA. ATP + Acetyl-CoA + HCO3- <=> ADP + Orthophosphate + Malonyl-CoA (R00742, EC 6.4.1.2). Catalysed by acetyl-CoA carboxylase / biotin carboxylase 1: FOXG_02375.
- (S)-Methylmalonate semialdehyde => Propanoyl-CoA. (S)-Methylmalonate semialdehyde + CoA + NAD+ <=> Propanoyl-CoA + CO2 + NADH + H+ (R00935, EC 1.2.1.27). Catalysed by malonate-semialdehyde dehydrogenase (acetylating) / methylmalonate-semialdehyde dehydrogenase: FOXG_00566, FOXG_04540.
- Succinate <=> Succinyl-CoA. GTP + Succinate + CoA <=> GDP + Orthophosphate + Succinyl-CoA (R00432, EC 6.2.1.4). Catalysed by succinyl-CoA synthetase alpha subunit: FOXG_03787, FOXG_04362, FOXG_04676; succinyl-CoA synthetase beta subunit: FOXG_03785, FOXG_04677, FOXG_12819.
- 2-Hydroxybutanoic acid <=> 2-Oxobutanoate. 2-Hydroxybutanoic acid + NAD+ <=> 2-Oxobutanoate + NADH + H+ (R01000, EC 1.1.1.27). Catalysed by L-lactate dehydrogenase: FOXG_06502, FOXG_06558, FOXG_06704, FOXG_06760, FOXG_06830, FOXG_06958, FOXG_07173, FOXG_07268, FOXG_07322, FOXG_14637, FOXG_16181, FOXG_16199, FOXG_16348, FOXG_19431, FOXG_19436, FOXG_22336, FOXG_22343, FOXG_22379, FOXG_22383, FOXG_22806.

This pathway is Propanoate metabolism - Fusarium oxysporum.
KEGG pathway fox00640
Class: Metabolism > Carbohydrate metabolism

Modules complete in this genome:
- Malonate semialdehyde pathway, propanoyl-CoA => acetyl-CoA (M00013)
